Organism: Xenorhabdus cabanillasii. Proteins placed by automatic annotation (unreviewed entries).

Member: phenylacetate--CoA ligase (EC 6.2.1.30). Genes: BDD26_1314 (A0A3D9UKX5)
  2-phenylacetate + ATP + CoA = phenylacetyl-CoA + AMP + diphosphate [RHEA:20956]

Pathway: phenylacetate degradation (aromatic compound metabolism) in Xenorhabdus cabanillasii.
